Urea degradation in Nitrosopumilus ureiphilus

Class: Nitrogen metabolism. Proteins placed by automatic annotation (unreviewed entries).

Sub-pathway: CO(2) and NH(3) from urea (urease route)
Step 1 of 1: urease (EC 3.5.1.5). Genes: ureC (C5F50_08335, A0A7D5M5R1)
  urea + 2 H2O + H(+) = hydrogencarbonate + 2 NH4(+) [RHEA:20557]
